Organism: Cetobacterium somerae ATCC BAA-474. Proteins placed by automatic annotation (unreviewed entries).

Sub-pathway: 1-deoxy-D-xylulose 5-phosphate from D-glyceraldehyde 3-phosphate and pyruvate
Step 1 of 1: 1-deoxy-D-xylulose-5-phosphate synthase (EC 2.2.1.7). Genes: dxs (HMPREF0202_00731, U7VE04)
  D-glyceraldehyde 3-phosphate + pyruvate + H(+) = 1-deoxy-D-xylulose 5-phosphate + CO2 [RHEA:12605]

Not placed at a step:
Other members. Genes: HMPREF0202_01954 (U7VBN1)

Pathway: 1-deoxy-D-xylulose 5-phosphate biosynthesis (metabolic intermediate biosynthesis) in Cetobacterium somerae ATCC BAA-474.
